Minicystis-rosea (paromita98/RECONSTRUCTION-OF-GENOME-SCALE-METABOLIC-MODEL): biotin-carboxyl carrier protein assembly
Organism: Minicystis rosea
3 reactions and 6 genes.

- Acetyl-CoA + carboxybiotin -> Malonyl-CoA + BIOT in the cytosol. Acetyl-CoA carbon-dioxide ligase (EC 2.1.3.15), encoded by NZ_CP016211_1_10719149_10720075 and NZ_CP016211_1_7472424_7471657.
- ATP + H2CO3 + Holo-[carboxylase] -> H+ + ADP + Phosphate + Carboxybiotin-carboxyl-carrier protein in the cytosol. biotin-carboxyl-carrier-protein:carbon-dioxide ligase (ADP-forming) (EC 6.3.4.14), encoded by NZ_CP016211_1_15050100_15051476 or NZ_CP016211_1_2049668_2051005 or NZ_CP016211_1_6063235_6064557 or NZ_CP016211_1_7352299_7350905. KEGG R04385; MetaNetX MNXR96330.
- Acetyl-CoA + Carboxybiotin-carboxyl-carrier protein -> Malonyl-CoA + Holo-[carboxylase] in the cytosol. Acetyl-CoA:carbon-dioxide ligase (ADP-forming) (EC 2.1.3.15), encoded by NZ_CP016211_1_10719149_10720075 and NZ_CP016211_1_7472424_7471657. KEGG R04386; MetaNetX MNXR95220.